One subsystem of EMBL GEMs Clostridium thermobutyricum DSM 4928, a genome-scale metabolic model of Clostridium thermobutyricum DSM 4928: 4 reactions and 1 gene.
The model file names no subsystems; reactions are grouped by the subsystem or pathway that their identifiers have in BiGG, VMH, KEGG or MetaCyc, so a group may be only a fragment of its pathway.

1. Benzoylsuccinyl-CoA thiolase
   Coenzyme A + 4 H+ + O-Succinylbenzoyl-CoA ⇌ Succinyl-CoA + Benzoyl-CoA  (cytosol)

2. Benzaldehyde dehydrogenase, EC 1.2.1.29
   H2O + Nicotinamide adenine dinucleotide + Benzaldehyde → 2 H+ + Nicotinamide adenine dinucleotide - reduced + Benzoate  (cytosol)
   Genes: WP_080023819.1

3. Benzoate CoA ligase, EC 6.2.1.25
   ATP + Coenzyme A + 4 H+ + Benzoate → AMP + Diphosphate + Benzoyl-CoA  (cytosol)

4. VNDH 2, EC 1.2.1.64
   H2O + Nicotinamide adenine dinucleotide + 4-Hydroxybenzaldehyde → 4-Hydroxybenzoate + 2 H+ + Nicotinamide adenine dinucleotide - reduced  (cytosol)
   Genes: WP_080023819.1

Subsystem: Aromatic Compound degradation